A KEGG organism pathway
Organism: Paenibacillus roseipurpureus (Prokaryotes > Bacteria > Bacilli > Paenibacillus)
Genes are placed on KEGG's reference pathway by orthology. The organism may not use every step.

## Reaction sequence 1 (genes listed for only part of it)
(1) Chorismate => 3-[(1-Carboxyvinyl)oxy]benzoate. Chorismate <=> 3-[(1-Carboxyvinyl)oxy]benzoate + H2O (R10666, EC 4.2.1.151). Catalysed by chorismate dehydratase: MJB10_15040.
(2) 3-[(1-Carboxyvinyl)oxy]benzoate => 6-Amino-6-deoxyfutalosine. Reaction R10667. No gene is listed for this step.
(3) 6-Amino-6-deoxyfutalosine => Futalosine. Reaction R10695. No gene is listed for this step.
(4) Futalosine => Dehypoxanthine futalosine. Futalosine + H2O <=> Dehypoxanthine futalosine + Hypoxanthine (R08587, EC 3.2.2.26). Catalysed by futalosine hydrolase: MJB10_21945.
(5) Dehypoxanthine futalosine => Cyclic dehypoxanthine futalosine. Dehypoxanthine futalosine + S-Adenosyl-L-methionine <=> Cyclic dehypoxanthine futalosine + 5'-Deoxyadenosine + L-Methionine (R08588, EC 1.21.98.1). Catalysed by cyclic dehypoxanthinyl futalosine synthase: mqnC (MJB10_21015).
(6) Cyclic dehypoxanthine futalosine => 1,4-Dihydroxy-6-naphthoate. Cyclic dehypoxanthine futalosine <=> 1,4-Dihydroxy-6-naphthoate + Glycerone (R08589, EC 4.1.99.29). Catalysed by 5,8-dihydroxy-2-naphthoate synthase: MJB10_21940.

## Further reactions
  4-Hydroxybenzoate + all-trans-Polyprenyl diphosphate => 4-Hydroxy-3-polyprenylbenzoate. all-trans-Polyprenyl diphosphate + 4-Hydroxybenzoate <=> 4-Hydroxy-3-polyprenylbenzoate + Diphosphate (R05000, EC 2.5.1.39). Catalysed by 4-hydroxybenzoate polyprenyltransferase: MJB10_15050.
  2-Methoxy-6-all-trans-polyprenyl-1,4-benzoquinol => 5-Methoxy-2-methyl-3-(all-trans-polyprenyl)benzene-1,4-diol. S-Adenosyl-L-methionine + 2-Methoxy-6-all-trans-polyprenyl-1,4-benzoquinol <=> S-Adenosyl-L-homocysteine + 5-Methoxy-2-methyl-3-(all-trans-polyprenyl)benzene-1,4-diol (R09737, EC 2.1.1.201). Catalysed by demethylmenaquinone methyltransferase / 2-methoxy-6-polyprenyl-1,4-benzoquinol methylase: MJB10_15055.
  1,4-Dihydroxy-2-naphthoate + all-trans-Polyprenyl diphosphate => Demethylmenaquinol. all-trans-Polyprenyl diphosphate + 1,4-Dihydroxy-2-naphthoate <=> Demethylmenaquinol + Diphosphate + CO2 (R10757, EC 2.5.1.74). Catalysed by 1,4-dihydroxy-2-naphthoate polyprenyltransferase: MJB10_09580.
  Demethylmenaquinol => Menaquinol. Demethylmenaquinol + S-Adenosyl-L-methionine <=> Menaquinol + S-Adenosyl-L-homocysteine (R09736, EC 2.1.1.163). Catalysed by demethylmenaquinone methyltransferase / 2-methoxy-6-polyprenyl-1,4-benzoquinol methylase: MJB10_15055.
  4-Hydroxy-3-polyprenylbenzoate => 2-Polyprenylphenol. 2-Polyprenylphenol + CO2 <=> 4-Hydroxy-3-polyprenylbenzoate (R04985, EC 4.1.1.98). Catalysed by flavin prenyltransferase: MJB10_15045.
  3-(4-Hydroxyphenyl)pyruvate => Homogentisate. 3-(4-Hydroxyphenyl)pyruvate + Oxygen <=> Homogentisate + CO2 (R02521, EC 1.13.11.27). Catalysed by 4-hydroxyphenylpyruvate dioxygenase: hppD (MJB10_12875).
  2-Polyprenyl-6-methoxy-1,4-benzoquinone + S-Adenosyl-L-methionine <=> 2-Polyprenyl-3-methyl-6-methoxy-1,4-benzoquinone + S-Adenosyl-L-homocysteine (R08774). Catalysed by demethylmenaquinone methyltransferase / 2-methoxy-6-polyprenyl-1,4-benzoquinol methylase: MJB10_15055.

This pathway is Ubiquinone and other terpenoid-quinone biosynthesis - Paenibacillus roseipurpureus.
KEGG pathway proo00130
Class: Metabolism > Metabolism of cofactors and vitamins

Ubiquinone (UQ), also called coenzyme Q, and plastoquinone (PQ) are electron carriers in oxidative phosphorylation and photosynthesis, respectively. The quinoid nucleus of ubiquinone is derived from the shikimate pathway; 4-hydroxybenzoate is directly formed from chorismate in bacteria, while it can be formed from either chorismate or tyrosine in yeast. The following biosynthesis of terpenoid moiety involves reactions of prenylation, decarboxylation, and three hydroxylations alternating with three methylations. The order of these reactions are somewhat different between bacteria and yeast. Phylloquinone (vitamin K1), menaquinone (vitamin K2), and tocopherol (vitamin E) are fat-soluble vitamins. Phylloquinone is a compound present in all photosynthetic plants serving as a cofactor for photosystem I-mediated electron transport. Menaquinone is an obligatory component of the electron-transfer pathway in bacteria.
